Protein translocation > chloroplast > inner envelope TIC translocation system > AAA-ATPase motor complex > regulatory component YCF2
Lotus japonicus, MapMan bin assignment (PLAZA 5.0)

Identifier: 23.1.3.4.2
Parent bin: Protein translocation > chloroplast > inner envelope TIC translocation system > AAA-ATPase motor complex

Genes assigned to this bin (6):
Lj4g0020232, LjContig00318g0009654, LjContig00318g0022366, LjContig00318g0026726, LjContig00319g0026737, LjContig00489g0008652
